# Protein modification > phosphorylation > TKL protein kinase superfamily > LRR-X protein kinase families > protein kinase (LRR-Xb)

Organism: Digitaria exilis
Source: MapMan bin assignment (PLAZA 5.0)

Genes assigned to this bin (11):
Dexi2A01G0032140 Dexi4A01G0021880 Dexi8B01G0003700 Dexi4B01G0021150 Dexi4A01G0021890 Dexi2A01G0000480 Dexi4B01G0021130 Dexi6B01G0009440 Dexi2B01G0030990 Dexi1A01G0004390 Dexi2B01G0000490

Identifier: 18.4.1.10.2
Parent bin: Protein modification > phosphorylation > TKL protein kinase superfamily > LRR-X protein kinase families
